Purine metabolism - Sphingobacterium daejeonense
KEGG pathway sdj00230
Organism: Sphingobacterium daejeonense (Prokaryotes > Bacteria > Bacteroidota > Sphingobacterium)
Derived from the reference map by orthology, which does not show that the pathway is active here.
Class: Metabolism > Nucleotide metabolism

## Guanine ribonucleotide biosynthesis, IMP => GDP,GTP (module M00050, complete in this genome)
1) IMP => Xanthosine 5'-phosphate. IMP + NAD+ + H2O <=> Xanthosine 5'-phosphate + NADH + H+ (R01130, EC 1.1.1.205). Catalysed by IMP dehydrogenase: guaB (NCTC13534_02070).
2) Xanthosine 5'-phosphate => GMP. ATP + Xanthosine 5'-phosphate + Ammonia <=> AMP + Diphosphate + GMP (R01230, EC 6.3.5.2). Catalysed by GMP synthase (glutamine-hydrolysing): guaA (NCTC13534_03814). Alternatively: ATP + Xanthosine 5'-phosphate + L-Glutamine + H2O <=> AMP + Diphosphate + GMP + L-Glutamate (R01231, EC 6.3.5.2). Catalysed by GMP synthase (glutamine-hydrolysing): guaA.
3) GMP <=> GDP. ATP + GMP <=> ADP + GDP (R00332, EC 2.7.4.8). Catalysed by guanylate kinase: gmk (NCTC13534_00012).
4) GDP <=> GTP. ATP + GDP <=> ADP + GTP (R00330, EC 2.7.4.6). Catalysed by nucleoside-diphosphate kinase: ndk (NCTC13534_05210).

## Adenine ribonucleotide biosynthesis, IMP => ADP,ATP (module M00049, complete in this genome)
1) IMP => N6-(1,2-Dicarboxyethyl)-AMP. GTP + IMP + L-Aspartate <=> GDP + Orthophosphate + N6-(1,2-Dicarboxyethyl)-AMP (R01135, EC 6.3.4.4). Catalysed by adenylosuccinate synthase: purA (NCTC13534_02979).
2) N6-(1,2-Dicarboxyethyl)-AMP => AMP. N6-(1,2-Dicarboxyethyl)-AMP <=> Fumarate + AMP (R01083, EC 4.3.2.2). Catalysed by adenylosuccinate lyase: purB_2 (NCTC13534_01210).
3) AMP <=> ADP. ATP + AMP <=> 2 ADP (R00127, EC 2.7.4.3). Catalysed by adenylate kinase: adk_1 (NCTC13534_02060), adk_2 (NCTC13534_02061).
4) ADP <=> ATP. ATP + NDP <=> ADP + Nucleoside triphosphate (R00331, EC 2.7.4.6). Catalysed by nucleoside-diphosphate kinase: ndk.

## Deoxyribonucleotide biosynthesis, ADP/GDP/CDP/UDP => dATP/dGTP/dCTP/dUTP (module M00053, complete in this genome)
1) ADP => dADP. dADP + Thioredoxin disulfide + H2O <=> Thioredoxin + ADP (R02017, EC 1.17.4.1). Catalysed by ribonucleoside-diphosphate reductase alpha chain: nrdE2 (NCTC13534_04661), nrdE (NCTC13534_04662); ribonucleoside-diphosphate reductase beta chain: nrdF1 (NCTC13534_04663), nrdF2 (NCTC13534_04664).
2) dADP <=> dATP. ATP + dADP <=> ADP + dATP (R01137, EC 2.7.4.6). Catalysed by nucleoside-diphosphate kinase: ndk.
3) New starting compound: GDP => dGDP. dGDP + Thioredoxin disulfide + H2O <=> GDP + Thioredoxin (R02019, EC 1.17.4.1). Catalysed by ribonucleoside-diphosphate reductase alpha chain: nrdE2, nrdE; ribonucleoside-diphosphate reductase beta chain: nrdF1, nrdF2.
4) dGDP <=> dGTP. ATP + dGDP <=> ADP + dGTP (R01857, EC 2.7.4.6). Catalysed by nucleoside-diphosphate kinase: ndk.
5) New starting compound: CDP => dCDP. dCDP + Thioredoxin disulfide + H2O <=> Thioredoxin + CDP (R02024, EC 1.17.4.1). Catalysed by ribonucleoside-diphosphate reductase alpha chain: nrdE2, nrdE; ribonucleoside-diphosphate reductase beta chain: nrdF1, nrdF2.
6) dCDP => dCTP. ATP + dCDP <=> ADP + dCTP (R02326, EC 2.7.4.6). Catalysed by nucleoside-diphosphate kinase: ndk.
7) New starting compound: UDP => dUDP. dUDP + Thioredoxin disulfide + H2O <=> Thioredoxin + UDP (R02018, EC 1.17.4.1). Catalysed by ribonucleoside-diphosphate reductase alpha chain: nrdE2, nrdE; ribonucleoside-diphosphate reductase beta chain: nrdF1, nrdF2.
8) dUDP => dUTP. ATP + dUDP <=> ADP + dUTP (R02331, EC 2.7.4.6). Catalysed by nucleoside-diphosphate kinase: ndk.

## De novo purine biosynthesis, PRPP + glutamine => IMP (module M00048, partly present)
1) 5-Phospho-alpha-D-ribose 1-diphosphate + L-Glutamine => 5-Phosphoribosylamine. 5-Phosphoribosylamine + Diphosphate + L-Glutamate <=> L-Glutamine + 5-Phospho-alpha-D-ribose 1-diphosphate + H2O (R01072, EC 2.4.2.14). Catalysed by amidophosphoribosyltransferase: purF (NCTC13534_04045).
2) 5-Phosphoribosylamine => 5'-Phosphoribosylglycinamide. ATP + 5-Phosphoribosylamine + Glycine <=> ADP + Orthophosphate + 5'-Phosphoribosylglycinamide (R04144, EC 6.3.4.13). Catalysed by phosphoribosylamine---glycine ligase: purD (NCTC13534_00060).
3) 5'-Phosphoribosylglycinamide => 5'-Phosphoribosyl-N-formylglycinamide. 10-Formyltetrahydrofolate + 5'-Phosphoribosylglycinamide <=> Tetrahydrofolate + 5'-Phosphoribosyl-N-formylglycinamide (R04325, EC 2.1.2.2). Catalysed by phosphoribosylglycinamide formyltransferase 1: purN (NCTC13534_03700).
4) 5'-Phosphoribosyl-N-formylglycinamide => 2-(Formamido)-N1-(5'-phosphoribosyl)acetamidine. ATP + 5'-Phosphoribosyl-N-formylglycinamide + L-Glutamine + H2O <=> ADP + Orthophosphate + 2-(Formamido)-N1-(5'-phosphoribosyl)acetamidine + L-Glutamate (R04463, EC 6.3.5.3). Catalysed by phosphoribosylformylglycinamidine synthase: purL_1 (NCTC13534_04117); phosphoribosylformylglycinamidine synthase subunit PurQ / glutaminase: purL_3 (NCTC13534_04120).
5) 2-(Formamido)-N1-(5'-phosphoribosyl)acetamidine => Aminoimidazole ribotide. Reaction R04208. No gene is listed for this step.
6) Aminoimidazole ribotide => 5-Carboxyamino-1-(5-phospho-D-ribosyl)imidazole. ATP + Aminoimidazole ribotide + HCO3- <=> ADP + Orthophosphate + 5-Carboxyamino-1-(5-phospho-D-ribosyl)imidazole (R07404, EC 6.3.4.18). Catalysed by 5-(carboxyamino)imidazole ribonucleotide synthase: purK (NCTC13534_00771).
7) 5-Carboxyamino-1-(5-phospho-D-ribosyl)imidazole <=> 1-(5-Phospho-D-ribosyl)-5-amino-4-imidazolecarboxylate (R07405, EC 5.4.99.18). Catalysed by 5-(carboxyamino)imidazole ribonucleotide mutase: purE (NCTC13534_00772).
8) 1-(5-Phospho-D-ribosyl)-5-amino-4-imidazolecarboxylate <=> 1-(5'-Phosphoribosyl)-5-amino-4-(N-succinocarboxamide)-imidazole. ATP + 1-(5-Phospho-D-ribosyl)-5-amino-4-imidazolecarboxylate + L-Aspartate <=> ADP + Orthophosphate + 1-(5'-Phosphoribosyl)-5-amino-4-(N-succinocarboxamide)-imidazole (R04591, EC 6.3.2.6). Catalysed by phosphoribosylaminoimidazole-succinocarboxamide synthase: purC_1 (NCTC13534_00473), purC_2 (NCTC13534_00783), purC_3 (NCTC13534_00784).
9) 1-(5'-Phosphoribosyl)-5-amino-4-(N-succinocarboxamide)-imidazole <=> 1-(5'-Phosphoribosyl)-5-amino-4-imidazolecarboxamide. 1-(5'-Phosphoribosyl)-5-amino-4-(N-succinocarboxamide)-imidazole <=> Fumarate + 1-(5'-Phosphoribosyl)-5-amino-4-imidazolecarboxamide (R04559, EC 4.3.2.2). Catalysed by adenylosuccinate lyase: purB_2.
10) 1-(5'-Phosphoribosyl)-5-amino-4-imidazolecarboxamide => 1-(5'-Phosphoribosyl)-5-formamido-4-imidazolecarboxamide. 10-Formyltetrahydrofolate + 1-(5'-Phosphoribosyl)-5-amino-4-imidazolecarboxamide <=> Tetrahydrofolate + 1-(5'-Phosphoribosyl)-5-formamido-4-imidazolecarboxamide (R04560, EC 2.1.2.3). Catalysed by phosphoribosylaminoimidazolecarboxamide formyltransferase / IMP cyclohydrolase: purH_1 (NCTC13534_03703), purH_2 (NCTC13534_03704).
11) 1-(5'-Phosphoribosyl)-5-formamido-4-imidazolecarboxamide <=> IMP. IMP + H2O <=> 1-(5'-Phosphoribosyl)-5-formamido-4-imidazolecarboxamide (R01127, EC 3.5.4.10). Catalysed by phosphoribosylaminoimidazolecarboxamide formyltransferase / IMP cyclohydrolase: purH_1, purH_2.

## Guanine ribonucleotide degradation, GMP => Urate (module M00959, partly present)
1) GMP => Guanosine. GMP + H2O <=> Guanosine + Orthophosphate (R01227, EC 3.1.3.5). Catalysed by 5'-nucleotidase: yfkN_2 (NCTC13534_03980); 5'/3'-nucleotidase: surE (NCTC13534_00015).
2) Guanosine <=> Guanine. Guanosine + Orthophosphate <=> Guanine + alpha-D-Ribose 1-phosphate (R02147, EC 2.4.2.1). Catalysed by purine-nucleoside phosphorylase: punA (NCTC13534_00372).
3) Guanine => Xanthine. Guanine + H2O <=> Xanthine + Ammonia (R01676, EC 3.5.4.3). Catalysed by guanine deaminase: atzA (NCTC13534_04975).
4) Xanthine => Urate. Reaction R02103 or R02107. No gene is listed for this step.

## Further reactions
  IMP => Inosine. IMP + H2O <=> Inosine + Orthophosphate (R01126, EC 3.1.3.5). Catalysed by 5'-nucleotidase: yfkN_2; 5'/3'-nucleotidase: surE.
  AMP => Adenosine. AMP + H2O <=> Adenosine + Orthophosphate (R00183, EC 3.1.3.5). Catalysed by 5'-nucleotidase: yfkN_2; 5'/3'-nucleotidase: surE.
  Inosine <=> Hypoxanthine. Inosine + Orthophosphate <=> Hypoxanthine + alpha-D-Ribose 1-phosphate (R01863, EC 2.4.2.1). Catalysed by purine-nucleoside phosphorylase: punA.
  D-Ribose 5-phosphate => 5-Phospho-alpha-D-ribose 1-diphosphate. ATP + D-Ribose 5-phosphate <=> AMP + 5-Phospho-alpha-D-ribose 1-diphosphate (R01049, EC 2.7.6.1). Catalysed by ribose-phosphate pyrophosphokinase: prs (NCTC13534_04558).
  1-(5'-Phosphoribosyl)-5-amino-4-imidazolecarboxamide <=> 5-Amino-4-imidazolecarboxyamide. 1-(5'-Phosphoribosyl)-5-amino-4-imidazolecarboxamide + Diphosphate <=> 5-Amino-4-imidazolecarboxyamide + 5-Phospho-alpha-D-ribose 1-diphosphate (R04378, EC 2.4.2.7). Catalysed by adenine phosphoribosyltransferase: apt (NCTC13534_02485).
  AMP => Adenine. AMP + H2O <=> Adenine + D-Ribose 5-phosphate (R00182, EC 3.2.2.4). Catalysed by AMP nucleosidase: amn_1 (NCTC13534_03677).
  Hypoxanthine => IMP. IMP + Diphosphate <=> Hypoxanthine + 5-Phospho-alpha-D-ribose 1-diphosphate (R01132, EC 2.4.2.8). Catalysed by hypoxanthine phosphoribosyltransferase: hpt (NCTC13534_04952).
  Adenine <=> Deoxyadenosine. Deoxyadenosine + Orthophosphate <=> Adenine + 2-Deoxy-D-ribose 1-phosphate (R02557, EC 2.4.2.1). Catalysed by purine-nucleoside phosphorylase: punA.
  Deoxyadenosine => dAMP. ATP + Deoxyadenosine <=> ADP + dAMP (R02089, EC 2.7.1.76). Catalysed by deoxyadenosine/deoxycytidine kinase: dck (NCTC13534_02906).
  dAMP <=> dADP. ATP + dAMP <=> ADP + dADP (R01547, EC 2.7.4.3). Catalysed by adenylate kinase: adk_1, adk_2.
  dAMP <=> Deoxyadenosine. dAMP + H2O <=> Deoxyadenosine + Orthophosphate (R02088, EC 3.1.3.5). Catalysed by 5'-nucleotidase: yfkN_2; 5'/3'-nucleotidase: surE.
  Deoxyinosine <=> Hypoxanthine. Deoxyinosine + Orthophosphate <=> Hypoxanthine + 2-Deoxy-D-ribose 1-phosphate (R02748, EC 2.4.2.1). Catalysed by purine-nucleoside phosphorylase: punA.
  AMP <=> Adenine. AMP + Diphosphate <=> Adenine + 5-Phospho-alpha-D-ribose 1-diphosphate (R00190, EC 2.4.2.7). Catalysed by adenine phosphoribosyltransferase: apt.
  Adenosine <=> Adenine. Adenosine + Orthophosphate <=> Adenine + alpha-D-Ribose 1-phosphate (R01561, EC 2.4.2.1). Catalysed by purine-nucleoside phosphorylase: punA.
  Xanthine => Xanthosine 5'-phosphate. Xanthosine 5'-phosphate + Diphosphate <=> Xanthine + 5-Phospho-alpha-D-ribose 1-diphosphate (R02142, EC 2.4.2.8). Catalysed by hypoxanthine phosphoribosyltransferase: hpt.
  Xanthosine 5'-phosphate => Xanthosine. Xanthosine 5'-phosphate + H2O <=> Xanthosine + Orthophosphate (R02719, EC 3.1.3.5). Catalysed by 5'-nucleotidase: yfkN_2; 5'/3'-nucleotidase: surE.
  Xanthosine <=> Xanthine. Xanthosine + Orthophosphate <=> Xanthine + alpha-D-Ribose 1-phosphate (R02297, EC 2.4.2.1). Catalysed by purine-nucleoside phosphorylase: punA.
  Urea => HCO3- + Ammonia. Urea + 2 H2O <=> HCO3- + 2 Ammonia (R13420, EC 3.5.1.5). Catalysed by urease subunit alpha: ureC (NCTC13534_05103); urease subunit beta: ureB (NCTC13534_05104); urease subunit gamma: ureA (NCTC13534_05105).
  Guanine => GMP. GMP + Diphosphate <=> Guanine + 5-Phospho-alpha-D-ribose 1-diphosphate (R01229, EC 2.4.2.8). Catalysed by hypoxanthine phosphoribosyltransferase: hpt.
  dGTP => dGMP. dGTP + H2O <=> dGMP + Diphosphate (R01855, EC 3.6.1.-). Catalysed by XTP/dITP diphosphohydrolase: NCTC13534_00643.
  dGMP <=> Deoxyguanosine. dGMP + H2O <=> Deoxyguanosine + Orthophosphate (R01968, EC 3.1.3.5). Catalysed by 5'-nucleotidase: yfkN_2; 5'/3'-nucleotidase: surE.
  dGMP <=> dGDP. ATP + dGMP <=> ADP + dGDP (R02090, EC 2.7.4.8). Catalysed by guanylate kinase: gmk.
  N6-Succino-2-amino-2'-deoxyadenylate => dZMP. N6-Succino-2-amino-2'-deoxyadenylate <=> dZMP + Fumarate (R12851, EC 4.3.2.2). Catalysed by adenylosuccinate lyase: purB_2.
  dZMP => dZDP. dZMP + ATP <=> dZDP + ADP (R12852, EC 2.7.4.8). Catalysed by guanylate kinase: gmk.
  dZDP => dZTP. dZDP + ATP <=> dZTP + ADP (R12853, EC 2.7.4.6). Catalysed by nucleoside-diphosphate kinase: ndk.
  Deoxyguanosine <=> Guanine. Deoxyguanosine + Orthophosphate <=> Guanine + 2-Deoxy-D-ribose 1-phosphate (R01969, EC 2.4.2.1). Catalysed by purine-nucleoside phosphorylase: punA.
  dGTP => Deoxyguanosine. dGTP + H2O <=> Deoxyguanosine + Triphosphate (R01856, EC 3.1.5.1). Catalysed by dGTPase: dgt (NCTC13534_00695).
  GTP => Guanosine 3'-diphosphate 5'-triphosphate. ATP + GTP <=> AMP + Guanosine 3'-diphosphate 5'-triphosphate (R00429, EC 2.7.6.5). Catalysed by GTP diphosphokinase / guanosine-3',5'-bis(diphosphate) 3'-diphosphatase: relA (NCTC13534_02981).
  Guanosine 3'-diphosphate 5'-triphosphate <=> Guanosine 3',5'-bis(diphosphate). Guanosine 3'-diphosphate 5'-triphosphate + H2O <=> Guanosine 3',5'-bis(diphosphate) + Orthophosphate (R03409, EC 3.6.1.11, 3.6.1.40). Catalysed by exopolyphosphatase / guanosine-5'-triphosphate,3'-diphosphate pyrophosphatase: ppx (NCTC13534_04279).
  Guanosine 3',5'-bis(diphosphate) <=> GDP. Guanosine 3',5'-bis(diphosphate) + H2O <=> GDP + Diphosphate (R00336, EC 3.1.7.2). Catalysed by GTP diphosphokinase / guanosine-3',5'-bis(diphosphate) 3'-diphosphatase: relA.
  IDP <=> ITP. ATP + IDP <=> ADP + ITP (R00722, EC 2.7.4.6). Catalysed by nucleoside-diphosphate kinase: ndk.
  ITP => IMP. ITP + H2O <=> IMP + Diphosphate (R00720, EC 3.6.1.66). Catalysed by XTP/dITP diphosphohydrolase: NCTC13534_00643.
  ADP-ribose => D-Ribose 5-phosphate. ADP-ribose + H2O <=> AMP + D-Ribose 5-phosphate (R01054, EC 3.6.1.13, 3.6.1.-). Catalysed by ADP-ribose diphosphatase: nudF (NCTC13534_00052).
  alpha-D-Ribose 1-phosphate <=> D-Ribose 5-phosphate (R01057, EC 5.4.2.2). Catalysed by phosphoglucomutase: pgcA (NCTC13534_00053).
  XTP => Xanthosine 5'-phosphate. XTP + H2O <=> Xanthosine 5'-phosphate + Diphosphate (R02720, EC 3.6.1.66). Catalysed by XTP/dITP diphosphohydrolase: NCTC13534_00643.
  dIDP <=> dITP. ATP + dIDP <=> ADP + dITP (R03530, EC 2.7.4.6). Catalysed by nucleoside-diphosphate kinase: ndk.
  dITP => 2'-Deoxyinosine 5'-phosphate. dITP + H2O <=> 2'-Deoxyinosine 5'-phosphate + Diphosphate (R03531, EC 3.6.1.66). Catalysed by XTP/dITP diphosphohydrolase: NCTC13534_00643.
  3'-AMP => Adenosine. 3'-AMP + H2O <=> Adenosine + Orthophosphate (R01562, EC 3.1.3.6). Catalysed by 5'/3'-nucleotidase: surE.
  Guanosine 3'-phosphate => Guanosine. Guanosine 3'-phosphate + H2O <=> Guanosine + Orthophosphate (R02148, EC 3.1.3.6). Catalysed by 5'/3'-nucleotidase: surE.
  Sulfate => Adenylyl sulfate. ATP + Sulfate <=> Diphosphate + Adenylyl sulfate (R00529, EC 2.7.7.4). Catalysed by sulfate adenylyltransferase subunit 1: cysNC (NCTC13534_03105), cysN (NCTC13534_03106); sulfate adenylyltransferase subunit 2: cysD (NCTC13534_03107).

## Modules complete in this genome
  Adenine ribonucleotide biosynthesis, IMP => ADP,ATP (M00049)
  Guanine ribonucleotide biosynthesis, IMP => GDP,GTP (M00050)
  Deoxyribonucleotide biosynthesis, ADP/GDP/CDP/UDP => dATP/dGTP/dCTP/dUTP (M00053)
  PRPP biosynthesis, ribose-5P => PRPP (M00005)
